EMBL GEMs Pseudomonas saudimassiliensis: Glyoxylate and dicarboxylate metabolism
Organism: Pseudomonas saudimassiliensis
4 reactions and 7 genes.
The model file names no subsystems; reactions are grouped by the subsystem or pathway that their identifiers have in BiGG, VMH, KEGG or MetaCyc, so a group may be only a fragment of its pathway.

- Glycolate + O2 → Glyoxylate + Hydrogen peroxide in the cytosol. Glycolate oxidase (EC 1.1.3.15), encoded by WP_044499469.1 and WP_044499470.1 and WP_044499471.1.
- Glyoxylate + H2O + NAD+ → 2 H+ + NADH + Oxalate in the cytosol. Glyoxylate oxidase, encoded by WP_044500380.1 or WP_044500540.1.
- Glyoxylate + H2O + O2 → H+ + Hydrogen peroxide + Oxalate in the cytosol. Glyoxylate dehydrogenase (EC 1.2.3.5), encoded by WP_044498841.1.
- Glyoxylate + L-Serine ⇌ Glycine + Hydroxypyruvate in the cytosol. Serine-glyoxilate aminotransferase (EC 2.6.1.45), encoded by WP_044499013.1.